Thiamine biosynthesis in Rivularia PCC 7116

Genome GCF_000316665.1 (Cyanobacteriota); 7 of 11 orthologous groups present.

- ThiC, 4-amino-2-methyl-5-hydroxymethylpyrimidine (HMP) synthase ThiC (COG0422; EC 4.1.99.17): RIV7116_RS18700 (WP_015119873.1, 460 aa)
- ThiD, Hydroxymethylpyrimidine/phosphomethylpyrimidine kinase (COG0351; EC 2.7.1.49;EC 2.7.4.7): RIV7116_RS18770 (WP_015119886.1, 273 aa)
- ThiS, Sulfur carrier protein ThiS (COG2104): RIV7116_RS22915 (WP_015120704.1, 69 aa)
- ThiE, Thiamine monophosphate synthase (COG0352; EC 2.5.1.3): RIV7116_RS22910 (WP_015120703.1, 376 aa)
- ThiG, Thiazole synthase ThiGH, ThiG subunit (COG2022; EC 2.8.1.10): RIV7116_RS37480 (WP_015118449.1, 668 aa)
- ThiH, 2-iminoacetate synthase ThiH (COG1060; EC 4.1.99.19): RIV7116_RS04750 (WP_015117131.1, 324 aa), RIV7116_RS05730 (WP_085977694.1, 380 aa)
- ThiL, Thiamine monophosphate kinase (COG0611; EC 2.7.4.16): RIV7116_RS03635 (WP_015116914.1, 333 aa)
Not found in this genome: ThiI (COG0301), ThiM (COG2145), ThiN (COG1564), ThiR (COG1992)
